Proteus mirabilis PM52808
=========================

Carbohydrate-active enzymes of this genome, by CAZy family (locus or protein name [GenBank protein]).
Taxonomy ID: 584
Lineage: cellular organisms; Bacteria; Pseudomonadati; Pseudomonadota; Gammaproteobacteria; Enterobacterales; Morganellaceae; Proteus
Glycoside Hydrolases (GH) in 24 proteins; GlycosylTransferases (GT) in 38 proteins; Polysaccharide Lyases (PL) in 2 proteins; Carbohydrate Esterases (CE) in 3 proteins; Auxiliary Activitys (AA) in 1 proteins; Carbohydrate-Binding Modules (CBM) in 3 proteins

GH3 (1): JW302_08185 (NagZ) [QSC15724.1]
GH4 (1): JW302_18540 [QSC14105.1]
GH8 (1): JW302_00310 [QSC14314.1]
GH23 (4): JW302_05270 (MltC) [QSC15203.1]; JW302_08835 [QSC15851.1]; JW302_03315 (SltY) [QSC14849.1]; JW302_13780 (MltF) [QSC13232.1]
GH23+CBM50+CBM50 (1): JW302_04375 (MltD) [QSC15051.1]
GH24 (2): JW302_06200 [QSC15363.1]; JW302_08385 [QSC15764.1]
GH32 (1): JW302_15090 [QSC13474.1]
GH33 (1): JW302_18470 [QSC14094.1]
GH65 (1): JW302_04690 [QSC15109.1]
GH73 (2): JW302_17105 [QSC13834.1]; JW302_12065 (FlgJ) [QSC12928.1]
GH102 (1): JW302_15695 (MltA) [QSC13581.1]
GH103 (1): JW302_09425 [QSC15957.1]
GH105 (1): JW302_14800 [QSC13420.1]
GH154 (1): JW302_14865 [QSC13433.1]
GHnc (5): JW302_05070 [QSC15168.1]; JW302_19475 [QSC16214.1]; JW302_19755 [QSC16284.1]; JW302_16845 [QSC13787.1]; JW302_08145 (MltG) [QSC15716.1]
GT2 (8): JW302_14665 (BcsA) [QSC13393.1]; JW302_16430 [QSC13717.1]; JW302_00710 [QSC14388.1]; JW302_00280 (BcsA) [QSC14308.1]; JW302_00595 [QSC14366.1]; JW302_08920 (ArnC) [QSC15866.1]; JW302_00735 [QSC14393.1]; JW302_00945 [QSC14433.1]
GT4 (9): JW302_00795 [QSC14404.1]; JW302_00790 [QSC14403.1]; JW302_00610 [QSC14369.1]; JW302_00625 [QSC14371.1]; JW302_00570 [QSC14362.1]; JW302_00615 [QSC14370.1]; JW302_00575 [QSC14363.1]; JW302_19180 (fragment) [QSC14210.1]; JW302_00560 [QSC14360.1]
GT9 (5): JW302_00620 [QSC16040.1]; JW302_00605 (RfaQ) [QSC14368.1]; JW302_00640 (RfaC) [QSC14374.1]; JW302_00635 [QSC14373.1]; JW302_00645 (RfaF) [QSC14375.1]
GT19 (1): JW302_15525 (LpxB) [QSC13551.1]
GT26 (1): JW302_01520 (RffM) [QSC14525.1]
GT28 (1): JW302_14525 (MurG) [QSC13365.1]
GT30 (1): JW302_00600 (WaaA) [QSC14367.1]
GT51 (4): JW302_04310 (MrcB) [QSC15038.1]; JW302_19275 (MrcA) [QSC14227.1]; JW302_13650 (PbpC) [QSC13207.1]; JW302_03145 (MtgA) [QSC14816.1]
GT56 (1): JW302_01510 [QSC14523.1]
GT83 (2): JW302_08935 (ArnT) [QSC15869.1]; JW302_04630 (ArnT) [QSC15097.1]
GT119 (2): JW302_05835 (MrdB) [QSC15299.1]; JW302_14530 (FtsW) [QSC13366.1]
GT120 (1): JW302_01515 (WzyE) [QSC14524.1]
GT121 (1): JW302_00580 (RfaL) [QSC14364.1]
GTnc (1): JW302_00565 [QSC14361.1]
PL8 (2): JW302_14795 [QSC13419.1]; JW302_14790 [QSC13418.1]
CE9 (2): JW302_14815 (NagA) [QSC13423.1]; JW302_06010 (NagA) [QSC15326.1]
CE11 (1): JW302_14495 (LpxC) [QSC16151.1]
AA10 (1): JW302_17080 [QSC13829.1]
CBM50 (2): JW302_09335 (MepM) [QSC15940.1]; JW302_15325 (NlpD) [QSC13517.1]